Histidine biosynthesis in Grimontia hollisae FDAARGOS 111

Genome GCF_001558255.2 (Gammaproteobacteria); 11 of 11 orthologous groups present.

- PrsA, Phosphoribosylpyrophosphate synthetase (COG0462; EC 2.7.6.1): AL542_RS13615 (WP_005503641.1, 315 aa)
- HisG, ATP phosphoribosyltransferase (COG0040; EC 2.4.2.17): AL542_RS04235 (WP_005506183.1, 298 aa)
- HisI2, Phosphoribosyl-ATP pyrophosphohydrolase (COG0140; EC 3.6.1.31): AL542_RS04270 (WP_005506193.1, 213 aa)
- HisI1, Phosphoribosyl-AMP cyclohydrolase (COG0139; EC 3.5.4.19): AL542_RS04270 (WP_005506193.1, 213 aa)
- HisA, Phosphoribosylformimino-5-aminoimidazole carboxamide ribonucleotide (ProFAR) isomerase (COG0106; EC 5.3.1.16): AL542_RS04260 (WP_005506191.1, 245 aa)
- HisF, Imidazole glycerol-phosphate, synthase subunit (COG0107; EC 4.3.2.10): AL542_RS04265 (WP_005506192.1, 257 aa)
- HisH, Imidazole glycerol-phosphate synthase, glutamine amidotransferase subunit (COG0118; EC 4.3.2.10): AL542_RS04255 (WP_005506190.1, 200 aa)
- HisB2, Imidazole glycerol-phosphate dehydratase (COG0131; EC 4.2.1.19): AL542_RS04250 (WP_005506189.1, 355 aa)
- HisB1/GmhB, Histidinol phosphatase, HAD superfamily (COG0241; EC 3.1.3.15): AL542_RS04250 (WP_005506189.1, 355 aa), AL542_RS06060 (WP_005506862.1, 185 aa)
- HIS2, Histidinol phosphatase, PHP family (COG1387; EC 3.1.3.15): AL542_RS00150 (WP_005504644.1, 250 aa)
- HisD, Histidinol dehydrogenase (COG0141; EC 1.1.1.23): AL542_RS00770 (WP_005504389.1, 434 aa), AL542_RS03565 (WP_005504703.1, 438 aa), AL542_RS04240 (WP_005506185.1, 431 aa)
